Riboflavin biosynthesis in Methanosarcina lacustris Z-7289

Class: Cofactor biosynthesis. Proteins placed by automatic annotation (unreviewed entries).

Sub-pathway: 2-hydroxy-3-oxobutyl phosphate from D-ribulose 5-phosphate
Step 1 of 1: 3,4-dihydroxy-2-butanone-4-phosphate synthase (EC 4.1.99.12). Genes: ribB (MSLAZ_0306, A0A0E3S398)
  D-ribulose 5-phosphate = (2S)-2-hydroxy-3-oxobutyl phosphate + formate + H(+) [RHEA:18457]

Sub-pathway: riboflavin from 2-hydroxy-3-oxobutyl phosphate and 5-amino-6-(D-ribitylamino)uracil
Step 1 of 2: 6,7-dimethyl-8-ribityllumazine synthase (EC 2.5.1.78). Genes: ribH (MSLAZ_2045, A0A0E3S4W5)
  (2S)-2-hydroxy-3-oxobutyl phosphate + 5-amino-6-(D-ribitylamino)uracil = 6,7-dimethyl-8-(1-D-ribityl)lumazine + phosphate + 2 H2O + H(+) [RHEA:26152]
Step 2 of 2: riboflavin synthase (EC 2.5.1.9). Genes: MSLAZ_2044 (A0A0E3WSS6)
  2 6,7-dimethyl-8-(1-D-ribityl)lumazine + H(+) = 5-amino-6-(D-ribitylamino)uracil + riboflavin [RHEA:20772]

Not placed at a step:
Member: 2,5-diamino-6-(ribosylamino)-4(3H)-pyrimidinone 5'-phosphate reductase (EC 1.1.1.302). Genes: MSLAZ_2682 (A0A0E3S9T4)
  2,5-diamino-6-(1-D-ribitylamino)pyrimidin-4(3H)-one 5'-phosphate + NAD(+) = 2,5-diamino-6-(1-D-ribosylamino)pyrimidin-4(3H)-one 5'-phosphate + NADH + H(+) [RHEA:27274]
  2,5-diamino-6-(1-D-ribitylamino)pyrimidin-4(3H)-one 5'-phosphate + NADP(+) = 2,5-diamino-6-(1-D-ribosylamino)pyrimidin-4(3H)-one 5'-phosphate + NADPH + H(+) [RHEA:27278]
